Organism: Labilithrix luteola. Proteins placed by automatic annotation (unreviewed entries).

Other members. Genes: AKJ09_08295 (A0A0K1Q7J3)

Pathway: isopentenyl diphosphate biosynthesis via mevalonate pathway (isoprenoid biosynthesis) in Labilithrix luteola.
